Organism: Pontibacter ummariensis. Proteins placed by automatic annotation (unreviewed entries).

Sub-pathway: UDP-alpha-D-glucuronate from UDP-alpha-D-glucose
Step 1 of 1: UDP-glucose 6-dehydrogenase (EC 1.1.1.22). Genes: SAMN06296052_1691 (A0A239M4P7)
  UDP-alpha-D-glucose + 2 NAD(+) + H2O = UDP-alpha-D-glucuronate + 2 NADH + 3 H(+) [RHEA:23596]

Pathway: UDP-alpha-D-glucuronate biosynthesis (nucleotide-sugar biosynthesis) in Pontibacter ummariensis.
